Malonyl-CoA biosynthesis in Sphingomonas trueperi

Class: Lipid metabolism. Proteins placed by automatic annotation (unreviewed entries).

Sub-pathway: malonyl-CoA from acetyl-CoA
Step 1 of 1: biotin carboxylase (EC 6.3.4.14). Genes: GGR89_000877 (A0A7X5XWB9)
  N(6)-biotinyl-L-lysyl-[protein] + hydrogencarbonate + ATP = N(6)-carboxybiotinyl-L-lysyl-[protein] + ADP + phosphate + H(+) [RHEA:13501]
Step 1 of 1: acetyl-CoA carboxytransferase (EC 2.1.3.15). Genes: accA (GGR89_001233, A0A7X5XXJ9), accD (GGR89_001660, A0A7X5XYL4)
  N(6)-carboxybiotinyl-L-lysyl-[protein] + acetyl-CoA = N(6)-biotinyl-L-lysyl-[protein] + malonyl-CoA [RHEA:54728]
